2-deoxy-D-ribose 1-phosphate degradation in Peptoniphilus indolicus ATCC 29427

Class: Carbohydrate degradation. Proteins placed by automatic annotation (unreviewed entries).

Sub-pathway: D-glyceraldehyde 3-phosphate and acetaldehyde from 2-deoxy-alpha-D-ribose 1-phosphate
Step 2 of 2: deoxyribose-phosphate aldolase (EC 4.1.2.4). Genes: deoC (HMPREF9129_1613, G4D5D3)
  2-deoxy-D-ribose 5-phosphate = D-glyceraldehyde 3-phosphate + acetaldehyde [RHEA:12821]
